MapMan bin: Nucleotide metabolism > pyrimidines > de novo biosynthesis > CTP synthetase
Species: Eucalyptus grandis
Database: MapMan bin assignment (PLAZA 5.0)
Identifier: 6.2.1.6
Parent bin: Nucleotide metabolism > pyrimidines > de novo biosynthesis

Genes assigned to this bin (3):
- LOC104426803 (CTP synthase)
- LOC104445847 (CTP synthase)
- LOC104448691 (CTP synthase)
